# Protein homeostasis > protein quality control > ribosome-associated chaperone activities > NAC chaperone heterodimer > subunit beta

Organism: Pisum sativum
Source: MapMan bin assignment (PLAZA 5.0)

Genes assigned to this bin (3):
- Psat2g041440
- Psat7g183160
- Psat7g183200

Identifier: 19.1.2.1.2
Parent bin: Protein homeostasis > protein quality control > ribosome-associated chaperone activities > NAC chaperone heterodimer
